Organism: Aromatoleum tolulyticum. Proteins placed by automatic annotation (unreviewed entries).

Sub-pathway: phosphatidylethanolamine from CDP-diacylglycerol
Step 2 of 2: phosphatidylserine decarboxylase (EC 4.1.1.65). Genes: psd (SAMN05421829_103325, A0A1N6RQ61)
  a 1,2-diacyl-sn-glycero-3-phospho-L-serine + H(+) = a 1,2-diacyl-sn-glycero-3-phosphoethanolamine + CO2 [RHEA:20828]

Pathway: phosphatidylethanolamine biosynthesis (phospholipid metabolism) in Aromatoleum tolulyticum.
